FMN biosynthesis in Fusarium acutatum

Class: Cofactor biosynthesis. Proteins placed by automatic annotation (unreviewed entries).

Sub-pathway: FMN from riboflavin (ATP route)
Step 1 of 1: riboflavin kinase (EC 2.7.1.26). Genes: FACUT_1157 (A0A8H4K5H5)
  riboflavin + ATP = FMN + ADP + H(+) [RHEA:14357]

Not placed at a step:
Other members. Genes: FACUT_12750 (A0A8H4JAB4)
